Clusters of the STRING functional association network
Organism: Heyndrickxia coagulans
Each line gives the genes, then the name.

AB434_3350, AB434_3351, AB434_3352, AB434_3353, AB434_3354, AB434_3355, spoIIAB, spoIIAA, AB434_3359, AB434_3360, xerD, AB434_3362, AB434_3363 -> Mostly uncharacterized, incl. STAS domain, and DNA integration
AB434_3350, AB434_3351, AB434_3352, AB434_3353, AB434_3354, AB434_3355, spoIIAB, spoIIAA -> Mixed, incl. STAS domain, and Bacillus/Clostridium Ger spore germination protein
AB434_3359, AB434_3360, xerD, AB434_3362, AB434_3363 -> Mixed, incl. DNA integration, and Ferric-uptake regulator
AB434_3807, AB434_3809, AB434_3810, AB434_3812, AB434_3813, AB434_3814, AB434_3815 -> Mixed, incl. N-6 DNA Methylase, and Biological process involved in interaction with host
AB434_0287, AB434_1155, AB434_2230, AB434_2231, AB434_2232, AB434_2233, AB434_2234, AB434_2235, AB434_2236, AB434_3319, AB434_3321, AB434_3322, AB434_3323, AB434_3324, AB434_3325, AB434_3763, AB434_3922, AB434_4052 -> Mixed, incl. YheC/D like ATP-grasp, and O-Antigen ligase
AB434_3319, AB434_3321, AB434_3322, AB434_3323, AB434_3324, AB434_3325 -> Mixed, incl. Manganese catalase, and Molecular adaptor activity
AB434_2230, AB434_2231, AB434_2232, AB434_2233, AB434_2234 -> YheC/D like ATP-grasp
AB434_0011, AB434_0012, AB434_0124, AB434_0743, AB434_2031, AB434_2032, AB434_2033, AB434_2034, sspH, AB434_4068, AB434_4069, AB434_4070 -> Mixed, incl. Cellular transition metal ion homeostasis, and YuzL-like protein
AB434_0011, AB434_0012, AB434_0743, sspH, AB434_4069, AB434_4070 -> Mixed, incl. Cellular transition metal ion homeostasis, and Asexual sporulation
AB434_0099, AB434_0100, AB434_0111, AB434_0112, AB434_0113, AB434_0114, AB434_0196, AB434_0198, AB434_2549, AB434_2818 -> Mixed, incl. Protein of unknown function (DUF444), and AAA domain
AB434_0100, AB434_0111, AB434_0112, AB434_0114, AB434_2549 -> Protein of unknown function (DUF444), and AAA domain
AB434_0439, AB434_0440, rnj, AB434_2794, AB434_2795, AB434_2796, AB434_2798, AB434_2801, AB434_2802, rnj-2, AB434_2804, AB434_2805, AB434_2806, AB434_2807, AB434_2808, AB434_2809, AB434_2810, AB434_2811, AB434_2812, AB434_2813 -> Mixed, incl. Ribonuclease J, and ABC transporter, permease
rnj, AB434_2794, AB434_2795, AB434_2796, AB434_2798, AB434_2801, AB434_2802, rnj-2, AB434_2804, AB434_2805, AB434_2806, AB434_2807 -> Mixed, incl. Ribonuclease J, and Flavoprotein
AB434_2802, AB434_2804, AB434_2805, AB434_2806, AB434_2807 -> Mixed, incl. Clp protease, and FtsK alpha domain
AB434_2808, AB434_2809, AB434_2811, AB434_2812, AB434_2813 -> ABC transporter, permease, and Lipoprotein
AB434_0534, AB434_0535, AB434_0536, AB434_0881, AB434_0882, AB434_0883, AB434_0884, AB434_1325, AB434_1537, AB434_2081, AB434_2924, AB434_2925, AB434_2958, AB434_2978, AB434_2979, AB434_2980, AB434_2981, AB434_2982, AB434_2983, AB434_3806, AB434_3821, AB434_3997, AB434_3998, AB434_3999, AB434_4000, AB434_4001, AB434_4012 -> Mixed, incl. LysE type translocator, and Mtb iron assimilation by chelation
AB434_0534, AB434_0535, AB434_0536, AB434_0881, AB434_0882, AB434_0883, AB434_0884, AB434_1325, AB434_1537, AB434_2081, AB434_2924, AB434_2925, AB434_2958, AB434_2978, AB434_2979, AB434_2980, AB434_2981, AB434_2982, AB434_2983, AB434_3806, AB434_3821, AB434_4012 -> Mixed, incl. LysE type translocator, and Mtb iron assimilation by chelation
AB434_1325, AB434_1537, AB434_2081, AB434_2924, AB434_2925, AB434_2958, AB434_2978, AB434_2979, AB434_2980, AB434_2981, AB434_2982, AB434_2983, AB434_3806, AB434_3821, AB434_4012 -> Mixed, incl. Mtb iron assimilation by chelation, and Nuclease-related domain
AB434_2978, AB434_2980, AB434_2981, AB434_2982, AB434_2983 -> Mtb iron assimilation by chelation
AB434_1325, AB434_1537, AB434_2924, AB434_2925, AB434_3806, AB434_3821 -> Mixed, incl. Nuclease-related domain, and LysE type translocator
AB434_3997, AB434_3998, AB434_3999, AB434_4000, AB434_4001 -> Mixed, incl. Sequence-specific DNA binding
gatB, gatA, gatC, argS, metG, lysS, serS, gltX, glyQS, trpS, ileS, proS, asnS, aspS, hisS, valS, pheT, pheS, tyrS, leuS -> Aminoacyl-tRNA biosynthesis
AB434_0304, AB434_2203, AB434_2204, AB434_2205, AB434_2285, AB434_2288, AB434_2289, AB434_2290, AB434_3369, AB434_3370, AB434_3371, AB434_3372, AB434_3373, AB434_3374, AB434_3375 -> Mostly uncharacterized, incl. Glyco_18, and Putative adhesin
AB434_2203, AB434_2204, AB434_2205, AB434_3369, AB434_3370, AB434_3371, AB434_3372, AB434_3373, AB434_3374, AB434_3375 -> Mixed, incl. Glyco_18, and Putative adhesin
AB434_3369, AB434_3370, AB434_3371, AB434_3372, AB434_3373 -> Uncharacterized
argS, metG, lysS, gltX, ileS, proS, aspS, hisS, valS, pheT, pheS, leuS -> tRNA aminoacylation
AB434_0304, AB434_2285, AB434_2288, AB434_2289, AB434_2290 -> Mixed, incl. YhfH-like protein, and CAAX-box protein processing
argS, metG, lysS, gltX, ileS, proS, leuS -> Aminoacyl-tRNA synthetase, class I, conserved site, and lysyl-tRNA aminoacylation
AB434_0365, AB434_0366, AB434_0918, AB434_0919, AB434_2112, AB434_2113, flgK, AB434_2115, AB434_2120, AB434_2141, AB434_2142, AB434_2143, AB434_2144, AB434_2734, flgC, fliE, AB434_2737, AB434_2738, AB434_2740, AB434_2741, AB434_2742, AB434_2743, AB434_2744, AB434_2745, AB434_2747, AB434_2749, AB434_2750, AB434_2751, AB434_2753, fliP, fliQ, AB434_2756, flhB, flhA, AB434_2759, AB434_2760, AB434_2766, AB434_3312 -> Cilium, and CheC-like protein
AB434_0365, AB434_0366, AB434_0918, AB434_0919, AB434_2112, AB434_2113, flgK, AB434_2115, AB434_2120, AB434_2734, flgC, fliE, AB434_2737, AB434_2738, AB434_2740, AB434_2741, AB434_2742, AB434_2743, AB434_2744, AB434_2745, AB434_2747, AB434_2749, AB434_2750, AB434_2751, AB434_2753, fliP, fliQ, AB434_2756, flhB, flhA, AB434_2766 -> Flagellar assembly, and Cilium or flagellum-dependent cell motility
AB434_0365, AB434_0366, AB434_0918, AB434_0919, AB434_2120, AB434_2734, flgC, fliE, AB434_2737, AB434_2738, AB434_2740, AB434_2741, AB434_2742, AB434_2743, AB434_2744, AB434_2745, AB434_2747, AB434_2749, AB434_2750, AB434_2751, AB434_2753, fliP, fliQ, AB434_2756, flhB, flhA -> Cilium
AB434_0365, AB434_0366, AB434_0918, AB434_0919, AB434_2120, AB434_2734, flgC, fliE, AB434_2737, AB434_2738, AB434_2745, AB434_2747, AB434_2750, AB434_2751, fliP, fliQ, AB434_2756, flhB, flhA -> Bacterial flagellum, and Bacterial flagellum protein export
AB434_2734, flgC, fliE, AB434_2737, AB434_2738, AB434_2745, AB434_2747, AB434_2750, AB434_2751, fliP, fliQ, AB434_2756, flhB, flhA -> Bacterial-type flagellum basal body, and Bacterial flagellum protein export
AB434_2734, flgC, fliE, AB434_2737, AB434_2738, AB434_2745, AB434_2750, AB434_2751 -> Bacterial flagellum
fliP, fliQ, AB434_2756, flhB, flhA -> Bacterial flagellum protein export, and Bacterial-type flagellum assembly
AB434_2740, AB434_2741, AB434_2742, AB434_2743, AB434_2744, AB434_2749, AB434_2753 -> Bacterial-type flagellum organization
AB434_2112, AB434_2113, flgK, AB434_2115, AB434_2766 -> Bacterial-type flagellum hook, and Sigma factor antagonist activity
AB434_2141, AB434_2142, AB434_2143, AB434_2144, AB434_3312 -> Mixed, incl. Regulation of locomotion, and Cell adhesion
AB434_0326, AB434_0343, AB434_2096, AB434_2511, AB434_2752, AB434_2761, AB434_2762, AB434_2763, AB434_2764, cheD, AB434_2877, AB434_3174, AB434_3295, AB434_3385, AB434_3759, AB434_3872, AB434_3873 -> Bacterial chemotaxis
AB434_0326, AB434_2511, AB434_2752, AB434_2761, AB434_2762, AB434_2763, AB434_2764, cheD, AB434_3385, AB434_3759 -> Taxis
